Sucrose biosynthesis in Rubidibacter lacunae KORDI 51-2

Class: Glycan biosynthesis. Proteins placed by automatic annotation (unreviewed entries).

Sub-pathway: sucrose from D-fructose 6-phosphate and UDP-alpha-D-glucose
Step 2 of 2: sucrose-phosphate phosphatase (EC 3.1.3.24). Genes: KR51_00036500 (U5D5A7)
  sucrose 6(F)-phosphate + H2O = sucrose + phosphate [RHEA:19289]
